EMBL GEMs Pediococcus argentinicus DSM 23026: Nucleotides and nucleic acids
Organism: Pediococcus argentinicus DSM 23026
6 reactions and 2 genes.
The model file names no subsystems; reactions are grouped by the subsystem or pathway that their identifiers have in BiGG, VMH, KEGG or MetaCyc, so a group may be only a fragment of its pathway.

1. Deoxycytidine kinase (ADADir), EC 2.7.1.145, 2.7.1.213, 2.7.1.74
   ATP + Deoxycytidine => ADP + DCMP + H+  (cytosol)
   Genes: WP_057798474.1

2. NAD kinase  GTP (NADK1), EC 2.7.1.23
   GTP + NAD+ => GDP + H+ + NADP+  (cytosol)
   Genes: WP_057799788.1

3. NAD kinase  dATP (NADK2), EC 2.7.1.23
   DATP + NAD+ => DADP + H+ + NADP+  (cytosol)
   Genes: WP_057799788.1

4. NAD kinase  dGTP (NADK3), EC 2.7.1.23
   DGTP + NAD+ => DGDP + H+ + NADP+  (cytosol)
   Genes: WP_057799788.1

5. NAD kinase  dCTP (NADK4), EC 2.7.1.23
   DCTP + NAD+ => DCDP + H+ + NADP+  (cytosol)
   Genes: WP_057799788.1

6. NAD kinase  dTTP (NADK5), EC 2.7.1.23
   DTTP + NAD+ => DTDP + H+ + NADP+  (cytosol)
   Genes: WP_057799788.1

Genes: WP_057798474.1, WP_057799788.1